Organism: Avicennia marina
Source: MapMan bin assignment (PLAZA 5.0)

Genes assigned to this bin (7):
MSTRG.15670, MSTRG.15995, MSTRG.20591, MSTRG.2142, MSTRG.3713, MSTRG.5017, MSTRG.7200

MapMan bin: Cell wall organisation > callose > regulatory beta-1,3 glucanase (pdBG)
Identifier: 21.7.2
Parent bin: Cell wall organisation > callose
